Coenzyme A biosynthesis in Corynebacterium appendicis CIP 107643

Class: Cofactor biosynthesis. Proteins placed by automatic annotation (unreviewed entries).

Sub-pathway: CoA from (R)-pantothenate
Step 1 of 5: pantothenate kinase (EC 2.7.1.33). Genes: coaA (SAMN05444817_11157, A0A1N7JV59)
  (R)-pantothenate + ATP = (R)-4'-phosphopantothenate + ADP + H(+) [RHEA:16373]
Step 3 of 5: phosphopantothenoylcysteine decarboxylase (EC 4.1.1.36); phosphopantothenate--cysteine ligase (CTP) (EC 6.3.2.5). Genes: coaBC (SAMN05444817_10771, A0A1N7JGJ1)
  N-[(R)-4-phosphopantothenoyl]-L-cysteine + H(+) = (R)-4'-phosphopantetheine + CO2 [RHEA:16793]
  (R)-4'-phosphopantothenate + L-cysteine + CTP = N-[(R)-4-phosphopantothenoyl]-L-cysteine + CMP + diphosphate + H(+) [RHEA:19397]
Step 4 of 5: pantetheine-phosphate adenylyltransferase (EC 2.7.7.3). Genes: coaD (SAMN05444817_102117, A0A1N7IUX8)
  (R)-4'-phosphopantetheine + ATP + H(+) = 3'-dephospho-CoA + diphosphate [RHEA:19801]
Step 5 of 5: dephospho-CoA kinase (EC 2.7.1.24). Genes: coaE (SAMN05444817_102138, A0A1N7IV68)
  3'-dephospho-CoA + ATP = ADP + CoA + H(+) [RHEA:18245]
